Butanoate metabolism - Sphingobium wenxiniae
KEGG pathway sbd00650
Organism: Sphingobium wenxiniae (Prokaryotes > Bacteria > Alphaproteobacteria > Sphingobium)
Derived from the reference map by orthology, which does not show that the pathway is active here.
Class: Metabolism > Carbohydrate metabolism

## Reactions
  Acetyl-CoA <=> Acetoacetyl-CoA. 2 Acetyl-CoA <=> CoA + Acetoacetyl-CoA (R00238, EC 2.3.1.16, 2.3.1.9). Catalysed by acetyl-CoA C-acetyltransferase: ATN00_03190, ATN00_09130, ATN00_11710, ATN00_13155, ATN00_13195, ATN00_13435, ATN00_15030, ATN00_17545, ATN00_20990; acetyl-CoA acyltransferase: ATN00_15545.
  Acetoacetate <=> (R)-3-Hydroxybutanoate. (R)-3-Hydroxybutanoate + NAD+ <=> Acetoacetate + NADH + H+ (R01361, EC 1.1.1.30). Catalysed by 3-hydroxybutyrate dehydrogenase: ATN00_08515.
  Succinate semialdehyde => Succinate. Succinate semialdehyde + NAD+ + H2O <=> Succinate + NADH + H+ (R00713, EC 1.2.1.16). Catalysed by succinate-semialdehyde dehydrogenase / glutarate-semialdehyde dehydrogenase: gabD (ATN00_06130).
  Succinate semialdehyde => Succinate. Succinate semialdehyde + NADP+ + H2O <=> Succinate + NADPH + H+ (R00714, EC 1.2.1.16, 1.2.1.79). Catalysed by succinate-semialdehyde dehydrogenase / glutarate-semialdehyde dehydrogenase: gabD.
  Acetoacetate <=> Acetoacetyl-CoA. Succinyl-CoA + Acetoacetate <=> Succinate + Acetoacetyl-CoA (R00410, EC 2.8.3.5). Catalysed by 3-oxoacid CoA-transferase subunit A: ATN00_11110, ATN00_19575; 3-oxoacid CoA-transferase subunit B: ATN00_19570.
  Propan-2-ol <=> Acetone. Propan-2-ol + NAD+ <=> Acetone + NADH + H+ (R10703, EC 1.1.1.-). Catalysed by alcohol dehydrogenase: ATN00_15130.
  Succinate <=> Fumarate. Quinone + Succinate <=> Hydroquinone + Fumarate (R02164, EC 1.3.5.1). Catalysed by succinate dehydrogenase flavoprotein subunit: ATN00_18220; succinate dehydrogenase iron-sulfur subunit: ATN00_19040; succinate dehydrogenase cytochrome b subunit: ATN00_18230; succinate dehydrogenase membrane anchor subunit: ATN00_18225.
  Pyruvate => (S)-2-Acetolactate. (S)-2-Acetolactate + CO2 <=> 2 Pyruvate (R00226, EC 2.2.1.6). Catalysed by acetolactate synthase I/II/III large subunit: ATN00_16085; acetolactate synthase I/III small subunit: ATN00_16095.
  (R)-Acetoin <=> (R,R)-Butane-2,3-diol. (R,R)-Butane-2,3-diol + NAD+ <=> (R)-Acetoin + NADH + H+ (R02946, EC 1.1.1.4). Catalysed by (R,R)-butanediol dehydrogenase / meso-butanediol dehydrogenase / diacetyl reductase: ATN00_07855.
  Diacetyl => (R)-Acetoin. (R)-Acetoin + NAD+ <=> Diacetyl + NADH + H+ (R02855, EC 1.1.1.303). Catalysed by (R,R)-butanediol dehydrogenase / meso-butanediol dehydrogenase / diacetyl reductase: ATN00_07855.
  Crotonoyl-CoA <=> (S)-3-Hydroxybutanoyl-CoA. (S)-3-Hydroxybutanoyl-CoA <=> Crotonoyl-CoA + H2O (R03026, EC 4.2.1.150, 4.2.1.17). Catalysed by enoyl-CoA hydratase: ATN00_11735, ATN00_15540; short-chain-enoyl-CoA hydratase: ATN00_03185; 3-hydroxyacyl-CoA dehydrogenase / enoyl-CoA hydratase / 3-hydroxybutyryl-CoA epimerase: ATN00_11705, ATN00_17540.
  (S)-3-Hydroxybutanoyl-CoA <=> Acetoacetyl-CoA. (S)-3-Hydroxybutanoyl-CoA + NAD+ <=> Acetoacetyl-CoA + NADH + H+ (R01975, EC 1.1.1.35). Catalysed by 3-hydroxyacyl-CoA dehydrogenase / enoyl-CoA hydratase / 3-hydroxybutyryl-CoA epimerase: ATN00_11705, ATN00_17540.
  (S)-3-Hydroxybutanoyl-CoA <=> Acetoacetyl-CoA. (S)-3-Hydroxybutanoyl-CoA + NADP+ <=> Acetoacetyl-CoA + NADPH + H+ (R01976, EC 1.1.1.157). Catalysed by 3-hydroxybutyryl-CoA dehydrogenase: ATN00_04010.
  (S)-3-Hydroxybutanoyl-CoA <=> (R)-3-Hydroxybutanoyl-CoA (R03276, EC 5.1.2.3). Catalysed by 3-hydroxyacyl-CoA dehydrogenase / enoyl-CoA hydratase / 3-hydroxybutyryl-CoA epimerase: ATN00_11705, ATN00_17540.
  (R)-3-Hydroxybutanoyl-CoA <=> Acetoacetyl-CoA. (R)-3-Hydroxybutanoyl-CoA + NADP+ <=> Acetoacetyl-CoA + NADPH + H+ (R01977, EC 1.1.1.36). Catalysed by acetoacetyl-CoA reductase: ATN00_18080, ATN00_20995, ATN00_21035.
  (R)-3-Hydroxybutanoyl-CoA <=> Poly-beta-hydroxybutyrate. n (R)-3-Hydroxybutanoyl-CoA <=> Poly-beta-hydroxybutyrate + n CoA (R04254, EC 2.3.1.304). Catalysed by poly[(R)-3-hydroxyalkanoate] polymerase subunit PhaC: ATN00_05890, ATN00_13200, ATN00_14785, ATN00_20980.
  Poly-beta-hydroxybutyrate <=> (R)-3-((R)-3-Hydroxybutanoyloxy)butanoate. Poly-beta-hydroxybutyrate + H2O <=> Poly[(R)-3-hydroxybutanoate]x + (R)-3-((R)-3-Hydroxybutanoyloxy)butanoate (R05118, EC 3.1.1.75). Catalysed by poly(3-hydroxybutyrate) depolymerase: ATN00_10825.
  Succinyl-CoA <=> Succinate. Succinyl-CoA + Acetate <=> Acetyl-CoA + Succinate (R10343, EC 2.8.3.18). Catalysed by succinyl-CoA:acetate CoA-transferase: ATN00_14495.
  meso-2,3-Butanediol <=> (S)-Acetoin. meso-2,3-Butanediol + NAD+ <=> (S)-Acetoin + NADH + H+ (R10504, EC 1.1.1.-). Catalysed by (R,R)-butanediol dehydrogenase / meso-butanediol dehydrogenase / diacetyl reductase: ATN00_07855.
